GMP biosynthesis in Ameiurus melas

Class: Purine metabolism. Proteins placed by automatic annotation (unreviewed entries).

Sub-pathway: GMP from XMP (L-Gln route)
Step 1 of 1: GMP synthase (glutamine-hydrolyzing) (EC 6.3.5.2). Genes: AMELA_G00268040 (A0A7J5ZMJ1)
  XMP + L-glutamine + ATP + H2O = GMP + L-glutamate + AMP + diphosphate + 2 H(+) [RHEA:11680]
